Carbohydrate metabolism > oxidative pentose phosphate pathway > non-oxidative phase > ribose 5-phosphate isomerase
Zea mays, MapMan bin assignment (MapMan store resource 537)

Identifier: 3.9.2.1
Parent bin: Carbohydrate metabolism > oxidative pentose phosphate pathway > non-oxidative phase

Genes assigned to this bin (2):
- LOC100284771 (uncharacterized LOC100284771)
- LOC100285676 (ribose-5-phosphate isomerase)
